Reactions with no subsystem in Flavobacterium frigidarium (part 2 of 3)
Subsystem of Flavobacterium_frigidarium_A4_bc51_testmultiplegenomes (TheMEMOLab/SalmonMicrobialGenomeAtlas_SMGA), a genome-scale metabolic model of Flavobacterium frigidarium. It holds 266 reactions and 204 genes.

106. Lysophospholipase L1 2 acylglycerophosphotidate n C14 1 periplasm (R_rxn08798), EC 3.1.1.5
   H2O + 1-tetradec-7-enoyl-sn-glycerol 3-phosphate → 2 H+ + Glycerol 3-phosphate + Tetradecenoate (n-C14:1)  (cytosol)
   Genes: Flavobacterium_frigidarium_A4_bc51__testmultiplegenomes.RAST.CDS.301

107. glycerol 3 phosphate acyltransferase C16 0 (R_rxn08549), EC 2.3.1.15
   2 H+ + Glycerol 3-phosphate + Palmitoyl-ACP (n-C16:0ACP) → ACP + 1-hexadecanoyl-sn-glycerol 3-phosphate  (cytosol)
   Genes: Flavobacterium_frigidarium_A4_bc51__testmultiplegenomes.RAST.CDS.600 or Flavobacterium_frigidarium_A4_bc51__testmultiplegenomes.RAST.CDS.2556

108. 1 hexadecanoyl sn glycerol 3 phosphate O acyltransferase n C16 0 (R_rxn08086), EC 2.3.1.51
   H+ + Palmitoyl-ACP (n-C16:0ACP) + 1-hexadecanoyl-sn-glycerol 3-phosphate → ACP + 1,2-dihexadecanoyl-sn-glycerol 3-phosphate  (cytosol)
   Genes: Flavobacterium_frigidarium_A4_bc51__testmultiplegenomes.RAST.CDS.2733

109. CDP diacylglycerol synthetase n C16 0 (R_rxn08309), EC 2.7.7.41
   CTP + 1,2-dihexadecanoyl-sn-glycerol 3-phosphate → H+ + Diphosphate + CDP-1,2-dihexadecanoylglycerol  (cytosol)
   Genes: Flavobacterium_frigidarium_A4_bc51__testmultiplegenomes.RAST.CDS.118

110. Phosphatidylserine syntase n C16 0 (R_rxn09208), EC 2.7.8.8
   L-Serine + CDP-1,2-dihexadecanoylglycerol → 2 H+ + CMP + Phosphatidylserine (dihexadecanoyl, n-C16:0)  (cytosol)
   Genes: Flavobacterium_frigidarium_A4_bc51__testmultiplegenomes.RAST.CDS.1755

111. Phosphatidylserine decarboxylase n C16 0 (R_rxn09200), EC 4.1.1.65
   2 H+ + Phosphatidylserine (dihexadecanoyl, n-C16:0) → CO2 + Phosphatidylethanolamine (dihexadecanoyl, n-C16:0)  (cytosol)
   Genes: Flavobacterium_frigidarium_A4_bc51__testmultiplegenomes.RAST.CDS.117

112. Lysophospholipase L1 2 acylglycerophosphotidate n C16 0 periplasm (R_rxn08799), EC 3.1.1.5
   H2O + 1-hexadecanoyl-sn-glycerol 3-phosphate ⇌ 2 H+ + Glycerol 3-phosphate + Hexadecanoate (n-C16:0)  (cytosol)
   Genes: Flavobacterium_frigidarium_A4_bc51__testmultiplegenomes.RAST.CDS.301

113. Glycerophosphodiester phosphodiesterase Glycerophosphoserine (R_rxn08668), EC 3.1.4.46
   H2O + Glycerophosphoserine ⇌ H+ + L-Serine + Glycerol 3-phosphate  (cytosol)
   Genes: Flavobacterium_frigidarium_A4_bc51__testmultiplegenomes.RAST.CDS.3065 or Flavobacterium_frigidarium_A4_bc51__testmultiplegenomes.RAST.CDS.2005 or Flavobacterium_frigidarium_A4_bc51__testmultiplegenomes.RAST.CDS.3241 or Flavobacterium_frigidarium_A4_bc51__testmultiplegenomes.RAST.CDS.1672

114. Lysophospholipase L1 2 acylglycerophosphotidate n C14 0 periplasm (R_rxn08797), EC 3.1.1.5
   H2O + 1-tetradecanoyl-sn-glycerol 3-phosphate ⇌ H+ + Glycerol 3-phosphate + Tetradecanoate (n-C14:0)  (cytosol)
   Genes: Flavobacterium_frigidarium_A4_bc51__testmultiplegenomes.RAST.CDS.301

115. Lysophospholipase L1 2 acylglycerophosphotidate n C16 1 periplasm (R_rxn08800), EC 3.1.1.5
   H2O + 1-hexadec-9-enoyl-sn-glycerol 3-phosphate ⇌ 2 H+ + Glycerol 3-phosphate + Hexadecenoate (n-C16:1)  (cytosol)
   Genes: Flavobacterium_frigidarium_A4_bc51__testmultiplegenomes.RAST.CDS.301

116. Lysophospholipase L1 2 acylglycerophosphotidate n C18 0 periplasm (R_rxn08801), EC 3.1.1.5
   H2O + 1-octadecanoyl-sn-glycerol 3-phosphate ⇌ H+ + Glycerol 3-phosphate + Octadecanoate (n-C18:0)  (cytosol)
   Genes: Flavobacterium_frigidarium_A4_bc51__testmultiplegenomes.RAST.CDS.301

117. Lysophospholipase L1 2 acylglycerophosphotidate n C18 1 periplasm (R_rxn08802), EC 3.1.1.5
   H2O + 1-octadec-11-enoyl-sn-glycerol 3-phosphate ⇌ 2 H+ + Glycerol 3-phosphate + Octadecenoate (n-C18:1)  (cytosol)
   Genes: Flavobacterium_frigidarium_A4_bc51__testmultiplegenomes.RAST.CDS.301

118. Lysophospholipase L2 2 acylglycerophosphotidate n C14 0 (R_rxn08818), EC 3.1.1.5
   H2O + 2-tetradecanoyl-sn-glycerol 3-phosphate ⇌ 2 H+ + Glycerol 3-phosphate + Tetradecanoate (n-C14:0)  (cytosol)
   Genes: Flavobacterium_frigidarium_A4_bc51__testmultiplegenomes.RAST.CDS.301

119. Lysophospholipase L2 2 acylglycerophosphotidate n C16 0 (R_rxn08820), EC 3.1.1.5
   H2O + 2-hexadecanoyl-sn-glycerol 3-phosphate ⇌ 2 H+ + Glycerol 3-phosphate + Hexadecanoate (n-C16:0)  (cytosol)
   Genes: Flavobacterium_frigidarium_A4_bc51__testmultiplegenomes.RAST.CDS.301

120. Lysophospholipase L2 2 acylglycerophosphotidate n C16 1 (R_rxn08821), EC 3.1.1.5
   H2O + 2-hexadec-9-enoyl-sn-glycerol 3-phosphate ⇌ 2 H+ + Glycerol 3-phosphate + Hexadecenoate (n-C16:1)  (cytosol)
   Genes: Flavobacterium_frigidarium_A4_bc51__testmultiplegenomes.RAST.CDS.301

121. Lysophospholipase L2 2 acylglycerophosphotidate n C18 0 (R_rxn08822), EC 3.1.1.5
   H2O + 2-octadecanoyl-sn-glycerol 3-phosphate ⇌ 2 H+ + Glycerol 3-phosphate + Octadecanoate (n-C18:0)  (cytosol)
   Genes: Flavobacterium_frigidarium_A4_bc51__testmultiplegenomes.RAST.CDS.301

122. Lysophospholipase L2 2 acylglycerophosphotidate n C18 1 (R_rxn08823), EC 3.1.1.5
   H2O + 2-octadec-11-enoyl-sn-glycerol 3-phosphate ⇌ 2 H+ + Glycerol 3-phosphate + Octadecenoate (n-C18:1)  (cytosol)
   Genes: Flavobacterium_frigidarium_A4_bc51__testmultiplegenomes.RAST.CDS.301

123. Phosphatidylglycerol synthase n C18 0 (R_rxn09113), EC 2.7.8.5
   Glycerol 3-phosphate + CDP-1,2-dioctadecanoylglycerol → CMP + Phosphatidylglycerophosphate (dioctadecanoyl, n-C18:0)  (cytosol)
   Genes: unknown gene

124. phosphatidylglycerol phosphate phosphatase periplasm n C18 0 (R_rxn09106), EC 3.1.3.27
   H2O + Phosphatidylglycerophosphate (dioctadecanoyl, n-C18:0) → H+ + Phosphate + Phosphatidylglycerol (dioctadecanoyl, n-C18:0)  (cytosol)
   Genes: unknown gene

125. stearoyl cardiolipin synthase (R_rxn10336)
   2 Phosphatidylglycerol (dioctadecanoyl, n-C18:0) → Glycerol + Cardiolipin (tetraoctadecanoyl, n-C18:0)  (cytosol)
   Genes: unknown gene

126. Lysophospholipase L1 2 acylglycerophosphoglycerol n C18 1 periplasm (R_rxn08816), EC 3.1.1.5
   H2O + 1-Acyl-sn-glycero-3-phosphoglycerol (n-C18:1) ⇌ H+ + Glycerophosphoglycerol + Octadecenoate (n-C18:1)  (cytosol)
   Genes: Flavobacterium_frigidarium_A4_bc51__testmultiplegenomes.RAST.CDS.301

127. Lysophospholipase L1 2 acylglycerophosphoglycerol n C14 0 periplasm (R_rxn08811), EC 3.1.1.5
   H2O + 1-Acyl-sn-glycero-3-phosphoglycerol (n-C14:0) ⇌ H+ + Tetradecanoate (n-C14:0) + Glycerophosphoglycerol  (cytosol)
   Genes: Flavobacterium_frigidarium_A4_bc51__testmultiplegenomes.RAST.CDS.301

128. Lysophospholipase L1 2 acylglycerophosphoglycerol n C14 1 periplasm (R_rxn08812), EC 3.1.1.5
   H2O + 1-Acyl-sn-glycero-3-phosphoglycerol (n-C14:1) ⇌ H+ + Tetradecenoate (n-C14:1) + Glycerophosphoglycerol  (cytosol)
   Genes: Flavobacterium_frigidarium_A4_bc51__testmultiplegenomes.RAST.CDS.301

129. Lysophospholipase L1 2 acylglycerophosphoglycerol n C16 0 periplasm (R_rxn08813), EC 3.1.1.5
   H2O + 1-Acyl-sn-glycero-3-phosphoglycerol (n-C16:0) ⇌ H+ + Hexadecanoate (n-C16:0) + Glycerophosphoglycerol  (cytosol)
   Genes: Flavobacterium_frigidarium_A4_bc51__testmultiplegenomes.RAST.CDS.301

130. Lysophospholipase L1 2 acylglycerophosphoglycerol n C16 1 periplasm (R_rxn08814), EC 3.1.1.5
   H2O + 1-Acyl-sn-glycero-3-phosphoglycerol (n-C16:1) ⇌ H+ + Hexadecenoate (n-C16:1) + Glycerophosphoglycerol  (cytosol)
   Genes: Flavobacterium_frigidarium_A4_bc51__testmultiplegenomes.RAST.CDS.301

131. Lysophospholipase L1 2 acylglycerophosphoglycerol n C18 0 periplasm (R_rxn08815), EC 3.1.1.5
   H2O + 1-Acyl-sn-glycero-3-phosphoglycerol (n-C18:0) ⇌ H+ + Glycerophosphoglycerol + Octadecanoate (n-C18:0)  (cytosol)
   Genes: Flavobacterium_frigidarium_A4_bc51__testmultiplegenomes.RAST.CDS.301

132. Lysophospholipase L2 2 acylglycerophosphoglycerol n C14 0 (R_rxn08846), EC 3.1.1.5
   H2O + 2-Acyl-sn-glycero-3-phosphoglycerol (n-C14:0) ⇌ H+ + Tetradecanoate (n-C14:0) + Glycerophosphoglycerol  (cytosol)
   Genes: Flavobacterium_frigidarium_A4_bc51__testmultiplegenomes.RAST.CDS.301

133. Lysophospholipase L2 2 acylglycerophosphoglycerol n C16 0 (R_rxn08848), EC 3.1.1.5
   H2O + 2-Acyl-sn-glycero-3-phosphoglycerol (n-C16:0) ⇌ H+ + Hexadecanoate (n-C16:0) + Glycerophosphoglycerol  (cytosol)
   Genes: Flavobacterium_frigidarium_A4_bc51__testmultiplegenomes.RAST.CDS.301

134. Lysophospholipase L2 2 acylglycerophosphoglycerol n C16 1 (R_rxn08849), EC 3.1.1.5
   H2O + 2-Acyl-sn-glycero-3-phosphoglycerol (n-C16:1) ⇌ H+ + Hexadecenoate (n-C16:1) + Glycerophosphoglycerol  (cytosol)
   Genes: Flavobacterium_frigidarium_A4_bc51__testmultiplegenomes.RAST.CDS.301

135. Lysophospholipase L2 2 acylglycerophosphoglycerol n C18 0 (R_rxn08850), EC 3.1.1.5
   H2O + 2-Acyl-sn-glycero-3-phosphoglycerol (n-C18:0) ⇌ H+ + Glycerophosphoglycerol + Octadecanoate (n-C18:0)  (cytosol)
   Genes: Flavobacterium_frigidarium_A4_bc51__testmultiplegenomes.RAST.CDS.301

136. Lysophospholipase L2 2 acylglycerophosphoglycerol n C18 1 (R_rxn08851), EC 3.1.1.5
   H2O + 2-Acyl-sn-glycero-3-phosphoglycerol (n-C18:1) ⇌ H+ + Glycerophosphoglycerol + Octadecenoate (n-C18:1)  (cytosol)
   Genes: Flavobacterium_frigidarium_A4_bc51__testmultiplegenomes.RAST.CDS.301

137. Lysophospholipase L2 2 acylglycerophosphoethanolamine n C18 1 (R_rxn08844), EC 3.1.1.5
   H2O + 2-Acyl-sn-glycero-3-phosphoethanolamine (n-C18:1) ⇌ H+ + Sn-Glycero-3-phosphoethanolamine + Octadecenoate (n-C18:1)  (cytosol)
   Genes: Flavobacterium_frigidarium_A4_bc51__testmultiplegenomes.RAST.CDS.301

138. Lysophospholipase L1 2 acylglycerophosphoethanolamine n C14 0 periplasm (R_rxn08804), EC 3.1.1.5
   H2O + 1-Acyl-sn-glycero-3-phosphoethanolamine (n-C14:0) ⇌ H+ + Sn-Glycero-3-phosphoethanolamine + Tetradecanoate (n-C14:0)  (cytosol)
   Genes: Flavobacterium_frigidarium_A4_bc51__testmultiplegenomes.RAST.CDS.301

139. Lysophospholipase L1 2 acylglycerophosphoethanolamine n C14 1 periplasm (R_rxn08805), EC 3.1.1.5
   H2O + 1-Acyl-sn-glycero-3-phosphoethanolamine (n-C14:1) ⇌ H+ + Sn-Glycero-3-phosphoethanolamine + Tetradecenoate (n-C14:1)  (cytosol)
   Genes: Flavobacterium_frigidarium_A4_bc51__testmultiplegenomes.RAST.CDS.301

140. Lysophospholipase L1 2 acylglycerophosphoethanolamine n C16 0 periplasm (R_rxn08806), EC 3.1.1.5
   H2O + 1-Acyl-sn-glycero-3-phosphoethanolamine (n-C16:0) ⇌ H+ + Hexadecanoate (n-C16:0) + Sn-Glycero-3-phosphoethanolamine  (cytosol)
   Genes: Flavobacterium_frigidarium_A4_bc51__testmultiplegenomes.RAST.CDS.301

141. Lysophospholipase L1 2 acylglycerophosphoethanolamine n C16 1 periplasm (R_rxn08807), EC 3.1.1.5
   H2O + 1-Acyl-sn-glycero-3-phosphoethanolamine (n-C16:1) ⇌ H+ + Sn-Glycero-3-phosphoethanolamine + Hexadecenoate (n-C16:1)  (cytosol)
   Genes: Flavobacterium_frigidarium_A4_bc51__testmultiplegenomes.RAST.CDS.301

142. Lysophospholipase L2 2 acylglycerophosphoethanolamine n C14 0 (R_rxn08839), EC 3.1.1.5
   H2O + 2-Acyl-sn-glycero-3-phosphoethanolamine (n-C14:0) ⇌ H+ + Sn-Glycero-3-phosphoethanolamine + Tetradecanoate (n-C14:0)  (cytosol)
   Genes: Flavobacterium_frigidarium_A4_bc51__testmultiplegenomes.RAST.CDS.301

143. Lysophospholipase L2 2 acylglycerophosphoethanolamine n C16 0 (R_rxn08841), EC 3.1.1.5
   H2O + 2-Acyl-sn-glycero-3-phosphoethanolamine (n-C16:0) ⇌ H+ + Hexadecanoate (n-C16:0) + Sn-Glycero-3-phosphoethanolamine  (cytosol)
   Genes: Flavobacterium_frigidarium_A4_bc51__testmultiplegenomes.RAST.CDS.301

144. Lysophospholipase L2 2 acylglycerophosphoethanolamine n C16 1 (R_rxn08842), EC 3.1.1.5
   H2O + 2-Acyl-sn-glycero-3-phosphoethanolamine (n-C16:1) ⇌ H+ + Sn-Glycero-3-phosphoethanolamine + Hexadecenoate (n-C16:1)  (cytosol)
   Genes: Flavobacterium_frigidarium_A4_bc51__testmultiplegenomes.RAST.CDS.301

145. Lysophospholipase L2 2 acylglycerophosphoethanolamine n C18 0 (R_rxn08843), EC 3.1.1.5
   H2O + 2-Acyl-sn-glycero-3-phosphoethanolamine (n-C18:0) ⇌ H+ + Sn-Glycero-3-phosphoethanolamine + Octadecanoate (n-C18:0)  (cytosol)
   Genes: Flavobacterium_frigidarium_A4_bc51__testmultiplegenomes.RAST.CDS.301

146. Phospholipase A1 phosphatidate n C18 0 periplasm (R_rxn09128), EC 3.1.1.32
   H2O + 1,2-dioctadecanoyl-sn-glycerol 3-phosphate ⇌ H+ + Octadecanoate (n-C18:0) + 2-octadecanoyl-sn-glycerol 3-phosphate  (cytosol)
   Genes: Flavobacterium_frigidarium_A4_bc51__testmultiplegenomes.RAST.CDS.141

147. fatty acid CoA ligase hexadecenoate peroxisomal (R_rxn09450)
   ATP + CoA + Hexadecenoate (n-C16:1) → Diphosphate + AMP + Hexadecenoyl-CoA (n-C16:1CoA)  (cytosol)
   Genes: Flavobacterium_frigidarium_A4_bc51__testmultiplegenomes.RAST.CDS.1380

148. fatty acid CoA ligase octadecenoate (R_rxn09448)
   ATP + CoA + Octadecenoate (n-C18:1) → Diphosphate + AMP + Octadecenoyl-CoA (n-C18:1CoA)  (cytosol)
   Genes: Flavobacterium_frigidarium_A4_bc51__testmultiplegenomes.RAST.CDS.1380

149. L Serine hydro lyase adding homocysteine (R_rxn00953), EC 4.2.1.22
   L-Homocysteine + L-Serine ⇌ H2O + L-Cystathionine  (cytosol)
   Genes: Flavobacterium_frigidarium_A4_bc51__testmultiplegenomes.RAST.CDS.148 or Flavobacterium_frigidarium_A4_bc51__testmultiplegenomes.RAST.CDS.3084

150. Phosphatidylserine syntase n C14 0 (R_rxn09206), EC 2.7.8.8
   L-Serine + CDP-1,2-ditetradecanoylglycerol → 2 H+ + CMP + Phosphatidylserine (ditetradecanoyl, n-C14:0)  (cytosol)
   Genes: Flavobacterium_frigidarium_A4_bc51__testmultiplegenomes.RAST.CDS.1755

151. Phosphatidylserine decarboxylase n C14 0 (R_rxn09198), EC 4.1.1.65
   2 H+ + Phosphatidylserine (ditetradecanoyl, n-C14:0) → CO2 + Phosphatidylethanolamine (ditetradecanoyl, n-C14:0)  (cytosol)
   Genes: Flavobacterium_frigidarium_A4_bc51__testmultiplegenomes.RAST.CDS.117

152. Phosphatidylserine syntase n C14 1 (R_rxn09207), EC 2.7.8.8
   L-Serine + CDP-1,2-ditetradec-7-enoylglycerol → 2 H+ + CMP + Phosphatidylserine (ditetradec-7-enoyl, n-C14:1)  (cytosol)
   Genes: Flavobacterium_frigidarium_A4_bc51__testmultiplegenomes.RAST.CDS.1755

153. Phosphatidylserine decarboxylase n C14 1 (R_rxn09199), EC 4.1.1.65
   2 H+ + Phosphatidylserine (ditetradec-7-enoyl, n-C14:1) → CO2 + Phosphatidylethanolamine (ditetradec-7-enoyl, n-C14:1)  (cytosol)
   Genes: Flavobacterium_frigidarium_A4_bc51__testmultiplegenomes.RAST.CDS.117

154. Phosphatidylserine syntase n C16 1 (R_rxn09209), EC 2.7.8.8
   L-Serine + CDP-1,2-dihexadec-9-enoylglycerol → 2 H+ + CMP + Phosphatidylserine (dihexadec-9-enoyl, n-C16:1)  (cytosol)
   Genes: Flavobacterium_frigidarium_A4_bc51__testmultiplegenomes.RAST.CDS.1755

155. Phosphatidylserine decarboxylase n C16 1 (R_rxn09201), EC 4.1.1.65
   2 H+ + Phosphatidylserine (dihexadec-9-enoyl, n-C16:1) → CO2 + Phosphatidylethanolamine (dihexadec-9enoyl, n-C16:1)  (cytosol)
   Genes: Flavobacterium_frigidarium_A4_bc51__testmultiplegenomes.RAST.CDS.117

156. Phosphatidylserine syntase n C18 0 (R_rxn09210), EC 2.7.8.8
   L-Serine + CDP-1,2-dioctadecanoylglycerol → 2 H+ + CMP + Phosphatidylserine (dioctadecanoyl, n-C18:0)  (cytosol)
   Genes: Flavobacterium_frigidarium_A4_bc51__testmultiplegenomes.RAST.CDS.1755

157. Phosphatidylserine decarboxylase n C18 0 (R_rxn09202), EC 4.1.1.65
   2 H+ + Phosphatidylserine (dioctadecanoyl, n-C18:0) → CO2 + Phosphatidylethanolamine (dioctadecanoyl, n-C18:0)  (cytosol)
   Genes: Flavobacterium_frigidarium_A4_bc51__testmultiplegenomes.RAST.CDS.117

158. Phosphatidylserine syntase n C18 1 (R_rxn09211), EC 2.7.8.8
   L-Serine + CDP-1,2-dioctadec-11-enoylglycerol → 2 H+ + CMP + Phosphatidylserine (dioctadec-11-enoyl, n-C18:1)  (cytosol)
   Genes: Flavobacterium_frigidarium_A4_bc51__testmultiplegenomes.RAST.CDS.1755

159. Phosphatidylserine decarboxylase n C18 1 (R_rxn09203), EC 4.1.1.65
   2 H+ + Phosphatidylserine (dioctadec-11-enoyl, n-C18:1) → CO2 + Phosphatidylethanolamine (dioctadec-11-enoyl, n-C18:1)  (cytosol)
   Genes: Flavobacterium_frigidarium_A4_bc51__testmultiplegenomes.RAST.CDS.117

160. palmitoyl 1 acylglycerol 3 phosphate O acyltransferase (R_rxn10211), EC 2.3.1.51
   Palmitoyl-CoA (n-C16:0CoA) + 1-hexadecanoyl-sn-glycerol 3-phosphate → CoA + 1,2-dihexadecanoyl-sn-glycerol 3-phosphate  (cytosol)
   Genes: Flavobacterium_frigidarium_A4_bc51__testmultiplegenomes.RAST.CDS.2733

161. CDP diacylglycerol synthetase n C16 1 (R_rxn08310), EC 2.7.7.41
   CTP + 1,2-dihexadec-9-enoyl-sn-glycerol 3-phosphate → H+ + Diphosphate + CDP-1,2-dihexadec-9-enoylglycerol  (cytosol)
   Genes: Flavobacterium_frigidarium_A4_bc51__testmultiplegenomes.RAST.CDS.118

162. CDP diacylglycerol synthetase n C14 1 (R_rxn08308), EC 2.7.7.41
   CTP + 1,2-ditetradec-7-enoyl-sn-glycerol 3-phosphate → H+ + Diphosphate + CDP-1,2-ditetradec-7-enoylglycerol  (cytosol)
   Genes: Flavobacterium_frigidarium_A4_bc51__testmultiplegenomes.RAST.CDS.118

163. stearoyl 1 acylglycerol 3 phosphate O acyltransferase (R_rxn10213), EC 2.3.1.51
   H+ + Stearoyl-CoA (n-C18:0CoA) + 1-octadecanoyl-sn-glycerol 3-phosphate → CoA + 1,2-dioctadecanoyl-sn-glycerol 3-phosphate  (cytosol)
   Genes: Flavobacterium_frigidarium_A4_bc51__testmultiplegenomes.RAST.CDS.2733

164. CDP diacylglycerol synthetase n C18 0 (R_rxn08311), EC 2.7.7.41
   CTP + 1,2-dioctadecanoyl-sn-glycerol 3-phosphate → H+ + Diphosphate + CDP-1,2-dioctadecanoylglycerol  (cytosol)
   Genes: Flavobacterium_frigidarium_A4_bc51__testmultiplegenomes.RAST.CDS.118

165. myristoyl 1 acylglycerol 3 phosphate O acyltransferase (R_rxn10212), EC 2.3.1.51
   H+ + Tetradecanoyl-CoA (n-C14:0CoA) + 1-tetradecanoyl-sn-glycerol 3-phosphate → CoA + 1,2-ditetradecanoyl-sn-glycerol 3-phosphate  (cytosol)
   Genes: Flavobacterium_frigidarium_A4_bc51__testmultiplegenomes.RAST.CDS.2733

166. CDP diacylglycerol synthetase n C14 0 (R_rxn08307), EC 2.7.7.41
   CTP + 1,2-ditetradecanoyl-sn-glycerol 3-phosphate → H+ + Diphosphate + CDP-1,2-ditetradecanoylglycerol  (cytosol)
   Genes: Flavobacterium_frigidarium_A4_bc51__testmultiplegenomes.RAST.CDS.118

167. 3 Oxooctodecanoyl ACP malonyl acyl carrier protein C acyltransferase decarboxylating (R_rxn05460), EC 2.3.1.0
   Palmitoyl-ACP (n-C16:0ACP) + Malonyl-[acyl-carrier protein] → CO2 + ACP + 3ooctdecACP  (cytosol)
   Genes: Flavobacterium_frigidarium_A4_bc51__testmultiplegenomes.RAST.CDS.599 or (Flavobacterium_frigidarium_A4_bc51__testmultiplegenomes.RAST.CDS.2555 or Flavobacterium_frigidarium_A4_bc51__testmultiplegenomes.RAST.CDS.2225)

168. 3 Hydroxyoctodecanoyl ACP NADP plus oxidoreductase (R_rxn05461), EC 1.1.1.0
   H+ + NADPH + 3ooctdecACP ⇌ NADP+ + 3hoctdecACP  (cytosol)
   Genes: Flavobacterium_frigidarium_A4_bc51__testmultiplegenomes.RAST.CDS.748

169. trans Octodec 2 enoyl ACP hydro lyase (R_rxn05462), EC 4.2.1.0
   3hoctdecACP ⇌ H2O + Trans-octadec-2-enoyl-[acyl-carrier protein]  (cytosol)
   Genes: Flavobacterium_frigidarium_A4_bc51__testmultiplegenomes.RAST.CDS.598 or Flavobacterium_frigidarium_A4_bc51__testmultiplegenomes.RAST.CDS.756

170. 3 hydroxyacyl acyl carrier protein dehydratase n C18 0 (R_rxn07979), EC 4.2.1.61
   (R)-3-Hydroxyoctadecanoyl-[acyl-carrier protein] ⇌ H2O + Trans-octadec-2-enoyl-[acyl-carrier protein]  (cytosol)
   Genes: Flavobacterium_frigidarium_A4_bc51__testmultiplegenomes.RAST.CDS.598 or Flavobacterium_frigidarium_A4_bc51__testmultiplegenomes.RAST.CDS.756

171. enoyl acyl carrier protein reductase NADH n C18 0 (R_rxn08396), EC 1.3.1.9
   H+ + NADH + Trans-octadec-2-enoyl-[acyl-carrier protein] ⇌ NAD+ + Octadecanoyl-ACP (n-C18:0ACP)  (cytosol)
   Genes: Flavobacterium_frigidarium_A4_bc51__testmultiplegenomes.RAST.CDS.221

172. 1 octadecanoyl sn glycerol 3 phosphate O acyltransferase n C18 0 (R_rxn08088), EC 2.3.1.51
   2 H+ + Octadecanoyl-ACP (n-C18:0ACP) + 1-octadecanoyl-sn-glycerol 3-phosphate → ACP + 1,2-dioctadecanoyl-sn-glycerol 3-phosphate  (cytosol)
   Genes: Flavobacterium_frigidarium_A4_bc51__testmultiplegenomes.RAST.CDS.2733

173. aldehyde dehydrogenase glyoxylate NAD (R_rxn05734)
   H2O + NAD+ + Glyoxylate ⇌ 2 H+ + NADH + Oxalate  (cytosol)
   Genes: Flavobacterium_frigidarium_A4_bc51__testmultiplegenomes.RAST.CDS.1231 or Flavobacterium_frigidarium_A4_bc51__testmultiplegenomes.RAST.CDS.2650

174. aldehyde dehydrogenase aminoacetaldehyde NAD (R_rxn05735)
   H2O + NAD+ + Aminoacetaldehyde → 2 H+ + NADH + Glycine  (cytosol)
   Genes: Flavobacterium_frigidarium_A4_bc51__testmultiplegenomes.RAST.CDS.1231 or Flavobacterium_frigidarium_A4_bc51__testmultiplegenomes.RAST.CDS.2650

175. methionyl aminopeptidase (R_rxn12634)
   H2O + L glycinylglutamate ⇌ L-Glutamate + Glycine  (cytosol)
   Genes: (Flavobacterium_frigidarium_A4_bc51__testmultiplegenomes.RAST.CDS.3057 or Flavobacterium_frigidarium_A4_bc51__testmultiplegenomes.RAST.CDS.2942) or Flavobacterium_frigidarium_A4_bc51__testmultiplegenomes.RAST.CDS.2126 or Flavobacterium_frigidarium_A4_bc51__testmultiplegenomes.RAST.CDS.722

176. 10 Formyltetrahydrofolate L glutamate ligase ADP forming (R_rxn01210), EC 6.3.2.12, 6.3.2.17
   ATP + L-Glutamate + 10-Formyltetrahydrofolate → H+ + ADP + Phosphate + 10-Formyltetrahydrofolyl L-glutamate  (cytosol)
   Genes: Flavobacterium_frigidarium_A4_bc51__testmultiplegenomes.RAST.CDS.1867 and Flavobacterium_frigidarium_A4_bc51__testmultiplegenomes.RAST.CDS.1867

177. gamma glutamyltranspeptidase family protein (R_rxn02792), EC 2.3.2.2
   H+ + L-Glutamate + L-3-Cyanoalanine → H2O + CO2 + Gamma-Glutamyl-3-aminopropiononitrile  (cytosol)
   Genes: Flavobacterium_frigidarium_A4_bc51__testmultiplegenomes.RAST.CDS.787

178. methionyl aminopeptidase (R_rxn12640)
   H2O + alaglu ⇌ L-Glutamate + L-Alanine  (cytosol)
   Genes: (Flavobacterium_frigidarium_A4_bc51__testmultiplegenomes.RAST.CDS.2942 or Flavobacterium_frigidarium_A4_bc51__testmultiplegenomes.RAST.CDS.3057) or Flavobacterium_frigidarium_A4_bc51__testmultiplegenomes.RAST.CDS.2126 or Flavobacterium_frigidarium_A4_bc51__testmultiplegenomes.RAST.CDS.722

179. RXN0 6975c (R_rxn12633), EC 3.4.13.18
   H2O + alaasp ⇌ L-Alanine + L-Aspartate  (cytosol)
   Genes: (Flavobacterium_frigidarium_A4_bc51__testmultiplegenomes.RAST.CDS.2942 or Flavobacterium_frigidarium_A4_bc51__testmultiplegenomes.RAST.CDS.3057) or Flavobacterium_frigidarium_A4_bc51__testmultiplegenomes.RAST.CDS.2126 or Flavobacterium_frigidarium_A4_bc51__testmultiplegenomes.RAST.CDS.722

180. methionyl aminopeptidase (R_rxn12636)
   H2O + H+ + metala ⇌ L-Methionine + L-Alanine  (cytosol)
   Genes: (Flavobacterium_frigidarium_A4_bc51__testmultiplegenomes.RAST.CDS.3057 or Flavobacterium_frigidarium_A4_bc51__testmultiplegenomes.RAST.CDS.2942) or Flavobacterium_frigidarium_A4_bc51__testmultiplegenomes.RAST.CDS.2126 or Flavobacterium_frigidarium_A4_bc51__testmultiplegenomes.RAST.CDS.722

181. RXN0 6976c (R_rxn12639), EC 3.4.13.18
   H2O + alagln ⇌ L-Glutamine + L-Alanine  (cytosol)
   Genes: (Flavobacterium_frigidarium_A4_bc51__testmultiplegenomes.RAST.CDS.2942 or Flavobacterium_frigidarium_A4_bc51__testmultiplegenomes.RAST.CDS.3057) or Flavobacterium_frigidarium_A4_bc51__testmultiplegenomes.RAST.CDS.2126 or Flavobacterium_frigidarium_A4_bc51__testmultiplegenomes.RAST.CDS.722

182. RXN0 6977c (R_rxn12641), EC 3.4.13.18
   H2O + L-alanylglycine ⇌ L-Alanine + Glycine  (cytosol)
   Genes: (Flavobacterium_frigidarium_A4_bc51__testmultiplegenomes.RAST.CDS.2942 or Flavobacterium_frigidarium_A4_bc51__testmultiplegenomes.RAST.CDS.3057) or Flavobacterium_frigidarium_A4_bc51__testmultiplegenomes.RAST.CDS.2126 or Flavobacterium_frigidarium_A4_bc51__testmultiplegenomes.RAST.CDS.722

183. RXN0 6978c (R_rxn12642), EC 3.4.13.18
   H2O + L alaninylhistidine ⇌ L-Alanine + L-Histidine  (cytosol)
   Genes: (Flavobacterium_frigidarium_A4_bc51__testmultiplegenomes.RAST.CDS.2942 or Flavobacterium_frigidarium_A4_bc51__testmultiplegenomes.RAST.CDS.3057) or Flavobacterium_frigidarium_A4_bc51__testmultiplegenomes.RAST.CDS.2126 or Flavobacterium_frigidarium_A4_bc51__testmultiplegenomes.RAST.CDS.722

184. methionyl aminopeptidase (R_rxn12644)
   H2O + L alaninylthreonine ⇌ L-Alanine + L-Threonine  (cytosol)
   Genes: (Flavobacterium_frigidarium_A4_bc51__testmultiplegenomes.RAST.CDS.2942 or Flavobacterium_frigidarium_A4_bc51__testmultiplegenomes.RAST.CDS.3057) or Flavobacterium_frigidarium_A4_bc51__testmultiplegenomes.RAST.CDS.2126 or Flavobacterium_frigidarium_A4_bc51__testmultiplegenomes.RAST.CDS.722

185. RXN0 6974c (R_rxn12635), EC 3.4.13.18
   H2O + L Glycinylmethionine ⇌ L-Methionine + Glycine  (cytosol)
   Genes: (Flavobacterium_frigidarium_A4_bc51__testmultiplegenomes.RAST.CDS.2942 or Flavobacterium_frigidarium_A4_bc51__testmultiplegenomes.RAST.CDS.3057) or Flavobacterium_frigidarium_A4_bc51__testmultiplegenomes.RAST.CDS.2126 or Flavobacterium_frigidarium_A4_bc51__testmultiplegenomes.RAST.CDS.722

186. RXN0 6987c (R_rxn12637), EC 3.4.13.18
   H2O + glyasp ⇌ L-Aspartate + Glycine  (cytosol)
   Genes: (Flavobacterium_frigidarium_A4_bc51__testmultiplegenomes.RAST.CDS.2942 or Flavobacterium_frigidarium_A4_bc51__testmultiplegenomes.RAST.CDS.3057) or Flavobacterium_frigidarium_A4_bc51__testmultiplegenomes.RAST.CDS.2126 or Flavobacterium_frigidarium_A4_bc51__testmultiplegenomes.RAST.CDS.722

187. methionyl aminopeptidase (R_rxn12645)
   H2O + glyasn ⇌ Glycine + L-Asparagine  (cytosol)
   Genes: (Flavobacterium_frigidarium_A4_bc51__testmultiplegenomes.RAST.CDS.2942 or Flavobacterium_frigidarium_A4_bc51__testmultiplegenomes.RAST.CDS.3057) or Flavobacterium_frigidarium_A4_bc51__testmultiplegenomes.RAST.CDS.2126 or Flavobacterium_frigidarium_A4_bc51__testmultiplegenomes.RAST.CDS.722

188. RXN0 6983c (R_rxn12646), EC 3.4.13.18
   H2O + L glycinylglutamine ⇌ L-Glutamine + Glycine  (cytosol)
   Genes: (Flavobacterium_frigidarium_A4_bc51__testmultiplegenomes.RAST.CDS.2942 or Flavobacterium_frigidarium_A4_bc51__testmultiplegenomes.RAST.CDS.3057) or Flavobacterium_frigidarium_A4_bc51__testmultiplegenomes.RAST.CDS.2126 or Flavobacterium_frigidarium_A4_bc51__testmultiplegenomes.RAST.CDS.722

189. Gly Cys aminopeptidase (R_rxn12844), EC 3.4.11.2
   H2O + glycys ⇌ Glycine + L-Cysteine  (cytosol)
   Genes: (Flavobacterium_frigidarium_A4_bc51__testmultiplegenomes.RAST.CDS.2942 or Flavobacterium_frigidarium_A4_bc51__testmultiplegenomes.RAST.CDS.3057) or Flavobacterium_frigidarium_A4_bc51__testmultiplegenomes.RAST.CDS.2126 or Flavobacterium_frigidarium_A4_bc51__testmultiplegenomes.RAST.CDS.722

190. Gly Leu aminopeptidase (R_rxn12845), EC 3.4.11.2
   H2O + Glycylleucine ⇌ Glycine + L-Leucine  (cytosol)
   Genes: (Flavobacterium_frigidarium_A4_bc51__testmultiplegenomes.RAST.CDS.3057 or Flavobacterium_frigidarium_A4_bc51__testmultiplegenomes.RAST.CDS.2942) or Flavobacterium_frigidarium_A4_bc51__testmultiplegenomes.RAST.CDS.2126 or Flavobacterium_frigidarium_A4_bc51__testmultiplegenomes.RAST.CDS.722

191. Gly Phe aminopeptidase (R_rxn12846), EC 3.4.11.2
   H2O + Glycylphenylalanine ⇌ Glycine + L-Phenylalanine  (cytosol)
   Genes: (Flavobacterium_frigidarium_A4_bc51__testmultiplegenomes.RAST.CDS.3057 or Flavobacterium_frigidarium_A4_bc51__testmultiplegenomes.RAST.CDS.2942) or Flavobacterium_frigidarium_A4_bc51__testmultiplegenomes.RAST.CDS.2126 or Flavobacterium_frigidarium_A4_bc51__testmultiplegenomes.RAST.CDS.722

192. Gly Try aminopeptidase (R_rxn12847), EC 3.4.11.2
   H2O + glytyr ⇌ Glycine + L-Tyrosine  (cytosol)
   Genes: (Flavobacterium_frigidarium_A4_bc51__testmultiplegenomes.RAST.CDS.2942 or Flavobacterium_frigidarium_A4_bc51__testmultiplegenomes.RAST.CDS.3057) or Flavobacterium_frigidarium_A4_bc51__testmultiplegenomes.RAST.CDS.2126 or Flavobacterium_frigidarium_A4_bc51__testmultiplegenomes.RAST.CDS.722

193. L phenylalanine tetrahydrobiopterin oxygen oxidoreductase4 hydroxylating (R_rxn04989), EC 1.14.16.1
   O2 + L-Phenylalanine + Tetrahydrobiopterin → L-Tyrosine + Tetrahydrobiopterin-4a-carbinolamine  (cytosol)
   Genes: Flavobacterium_frigidarium_A4_bc51__testmultiplegenomes.RAST.CDS.3049

194. protein dithiol NADP plus oxidoreductase (R_rxn06526), EC 1.8.1.8
   NADP+ + prodthl ⇌ H+ + NADPH + prodslfd  (cytosol)
   Genes: Flavobacterium_frigidarium_A4_bc51__testmultiplegenomes.RAST.CDS.1244

195. 3 hydroxyacyl acyl carrier protein dehydratase n C12 1 (R_rxn07976), EC 4.2.1.61
   (R)-3-hydroxy-cis-dodec-5-enoyl-[acyl-carrier protein] ⇌ H2O + Trans-3-cis-5-dodecenoyl-[acyl-carrier protein]  (cytosol)
   Genes: Flavobacterium_frigidarium_A4_bc51__testmultiplegenomes.RAST.CDS.756 or Flavobacterium_frigidarium_A4_bc51__testmultiplegenomes.RAST.CDS.598